MapMan bin: Protein modification > phosphorylation > TKL protein kinase superfamily > G-Lectin protein kinase families > protein kinase (SD-2)
Species: Musa acuminata
Database: MapMan bin assignment (PLAZA 5.0)
Identifier: 18.4.1.24.2
Parent bin: Protein modification > phosphorylation > TKL protein kinase superfamily > G-Lectin protein kinase families

Genes assigned to this bin (23):
Ma01_g15730, Ma01_g15790, Ma01_g20250, Ma01_g21930, Ma02_g02790, Ma02_g04890, Ma02_g16470, Ma02_g18800, Ma03_g32540, Ma03_g32560, Ma04_g02550, Ma04_g15060, Ma05_g05890, Ma05_g09590, Ma06_g07200, Ma07_g10010, Ma08_g02240, Ma08_g02280, Ma08_g33470, Ma09_g00390, Ma09_g21600, Ma09_g29700, Ma11_g13520
